16bestgem Saccharina latissima FEMALE: 2-oxoisovalerate decarboxylation to isobutanoyl-CoA
Organism: Saccharina latissima
3 reactions and 10 genes.

1. 2-methylpropanoyl-CoA:enzyme-6-N-(dihydrolipoyl)lysine S-(2-methylpropanoyl)transferase
   isobutanoyl-CoA + an [apo BCAA dehydrogenase E2 protein] N6-dihydrolipoyl-L-lysine ⇌ an [apo BCAA dehydrogenase E2 protein] N6-S-[2-methylpropanoyl]dihydrolipoyl-L-lysine + coenzyme A  (cytosol)
   Genes: (S_latissima_F_contig1167_1318_1 and S_latissima_F_contig1167_1319_1) or (S_latissima_F_contig1167_1319_1) or (S_latissima_F_contig1167_1318_1)

2. 2-keto-isovalerate dehydrogenase (lipoamide)
   3-methyl-2-oxobutanoate + a [BCAA dehydrogenase E2 protein] N6-lipoyl-L-lysine + H+ ⇌ an [apo BCAA dehydrogenase E2 protein] N6-S-[2-methylpropanoyl]dihydrolipoyl-L-lysine + CO2  (cytosol)
   Genes: (S_latissima_F_contig1167_1317_1) or (S_latissima_F_contig38_10804_1) or (S_latissima_F_contig1664_4421_1) or (S_latissima_F_contig1484_3472_1)

3. RXN-7719
   an [apo BCAA dehydrogenase E2 protein] N6-dihydrolipoyl-L-lysine + NAD+ ⇌ a [BCAA dehydrogenase E2 protein] N6-lipoyl-L-lysine + NADH + H+  (cytosol)
   Genes: (S_latissima_F_contig41_11316_1) or (S_latissima_F_contig396_11058_1) or (S_latissima_F_contig236_7372_1) or (S_latissima_F_contig864_16514_1)